EMBL GEMs Pontibacter indicus LP100: Folate Metabolism
Organism: Pontibacter indicus LP100
10 reactions and 8 genes.
The model file names no subsystems; reactions are grouped by the subsystem or pathway that their identifiers have in BiGG, VMH, KEGG or MetaCyc, so a group may be only a fragment of its pathway.

reaction | equation | compartment | EC | gene rule | PMID
Dihydrofolate reductase | 7,8-Dihydrofolate + NADP+ <=> NADPH + Folate | cytosol | - | WP_076667379.1 | -
Formate-tetrahydrofolate ligase | ATP + Formate + 5,6,7,8-Tetrahydrofolate => 10-Formyltetrahydrofolate + ADP + Phosphate | cytosol | 6.3.4.3 | WP_076666421.1 | -
Methenyltetrahydrofolate cyclohydrolase | H2O + 5,10-Methenyltetrahydrofolate <=> 10-Formyltetrahydrofolate + H+ | cytosol | 3.5.4.9 | WP_076666421.1 | -
Glycolaldehyde dehydrogenase | Glycolaldehyde + H2O + NAD+ => Glycolate + 2 H+ + NADH | cytosol | 1.2.1.21 | WP_076665572.1 | -
2-amino-4-hydroxy-6-hydroxymethyldihydropteridine diphosphokinase | ATP + 2 Amino 4 hydroxy 6 hydroxymethyl 7 8 dihydropteridine => AMP + H+ + 2 Amino 4 hydroxy 6 hydroxymethyl 7 8 dihydropteridine diphosphate | cytosol | - | WP_076667279.1 | -
Dihydropteroate synthase | 4-Aminobenzoate + 2 Amino 4 hydroxy 6 hydroxymethyl 7 8 dihydropteridine diphosphate => Dihydropteroate + Diphosphate | cytosol | 2.5.1.15 | WP_076668880.1 | -
Methylenetetrahydrofolate dehydrogenase (NADP) | 5,10-Methylenetetrahydrofolate + NADP+ <=> 5,10-Methenyltetrahydrofolate + NADPH | cytosol | 1.5.1.5 | WP_076666421.1 | -
Tetrahydrofolate aminomethyltransferase | H2O + 5,10-Methenyltetrahydrofolate => 5-Formyltetrahydrofolate + H+ | cytosol | 2.1.2.10 | WP_076670184.1 | -
Aminomethyltransferase | 5-Formyltetrahydrofolate + H+ => H2O + 5,10-Methenyltetrahydrofolate | cytosol | 2.1.2.10 | WP_076668846.1 | -
5 10 methylenetetrahydrofolatereductase  NADPH | 2 H+ + 5,10-Methylenetetrahydrofolate + NADPH => 5-Methyltetrahydrofolate + NADP+ | cytosol | 1.5.1.20 | WP_076668221.1 | -

Genes: WP_076667379.1, WP_076668880.1, WP_076668846.1, WP_076666421.1, WP_076665572.1, WP_076667279.1, WP_076668221.1, WP_076670184.1